Ubiquinone and other terpenoid-quinone biosynthesis - Adelges cooleyi (spruce gall adelgid)
KEGG pathway acoo00130
Organism: Adelges cooleyi (spruce gall adelgid) (Eukaryotes > Animals > Insects > other Insecta)
Derived from the reference map by orthology, which does not show that the pathway is active here.
Class: Metabolism > Metabolism of cofactors and vitamins

Ubiquinone biosynthesis, eukaryotes, 4-hydroxybenzoate + polyprenyl-PP => ubiquinone (module M00128, complete in this genome)
1) 4-Hydroxybenzoate + all-trans-Polyprenyl diphosphate => 4-Hydroxy-3-polyprenylbenzoate. all-trans-Polyprenyl diphosphate + 4-Hydroxybenzoate <=> 4-Hydroxy-3-polyprenylbenzoate + Diphosphate (R05000, EC 2.5.1.39). Catalysed by 4-hydroxybenzoate polyprenyltransferase: Coq2 (126846282).
2) 4-Hydroxy-3-polyprenylbenzoate => 3,4-Dihydroxy-5-polyprenylbenzoate. 4-Hydroxy-3-polyprenylbenzoate + 2 Reduced [2Fe-2S] ferredoxin + Oxygen + 2 H+ <=> 3,4-Dihydroxy-5-polyprenylbenzoate + 2 Oxidized [2Fe-2S] ferredoxin + H2O (R08770, EC 1.14.15.45). Catalysed by 4-hydroxy-3-polyprenylbenzoate 5-hydroxylase / 2-methoxy-6-polyprenylphenol 4-hydroxylase: Coq6 (126834076).
3) 3,4-Dihydroxy-5-polyprenylbenzoate => 3-Methoxy-4-hydroxy-5-polyprenylbenzoate. 3,4-Dihydroxy-5-polyprenylbenzoate + S-Adenosyl-L-methionine <=> 3-Methoxy-4-hydroxy-5-polyprenylbenzoate + S-Adenosyl-L-homocysteine (R08771, EC 2.1.1.114). Catalysed by polyprenyldihydroxybenzoate methyltransferase / 3-demethylubiquinol 3-O-methyltransferase: Coq3 (126834190).
4) 3-Methoxy-4-hydroxy-5-polyprenylbenzoate => 2-Polyprenyl-6-methoxyphenol. 3-Methoxy-4-hydroxy-5-polyprenylbenzoate <=> 2-Polyprenyl-6-methoxyphenol + CO2 (R08772, EC 4.1.1.130). Catalysed by 4-hydroxy-3-methoxy-5-polyprenylbenzoate decarboxylase: Coq4 (126840448).
5) 2-Polyprenyl-6-methoxyphenol => 2-Methoxy-6-all-trans-polyprenyl-1,4-benzoquinol. 2-Polyprenyl-6-methoxyphenol + 2 Reduced [2Fe-2S] ferredoxin + Oxygen + 2 H+ <=> 2-Methoxy-6-all-trans-polyprenyl-1,4-benzoquinol + 2 Oxidized [2Fe-2S] ferredoxin + H2O (R13426, EC 1.14.15.46). Catalysed by 4-hydroxy-3-polyprenylbenzoate 5-hydroxylase / 2-methoxy-6-polyprenylphenol 4-hydroxylase: Coq6.
6) 2-Methoxy-6-all-trans-polyprenyl-1,4-benzoquinol => 5-Methoxy-2-methyl-3-(all-trans-polyprenyl)benzene-1,4-diol. S-Adenosyl-L-methionine + 2-Methoxy-6-all-trans-polyprenyl-1,4-benzoquinol <=> S-Adenosyl-L-homocysteine + 5-Methoxy-2-methyl-3-(all-trans-polyprenyl)benzene-1,4-diol (R09737, EC 2.1.1.201). Catalysed by 2-methoxy-6-polyprenyl-1,4-benzoquinol methylase: Coq5 (126846713).
7) 5-Methoxy-2-methyl-3-(all-trans-polyprenyl)benzene-1,4-diol <=> 2-Polyprenyl-3-methyl-6-methoxy-1,4-benzoquinone. Reaction R13456. No gene is listed for this step.
8) 2-Polyprenyl-3-methyl-6-methoxy-1,4-benzoquinone => 2-Polyprenyl-3-methyl-5-hydroxy-6-methoxy-1,4-benzoquinone. 2-Polyprenyl-3-methyl-6-methoxy-1,4-benzoquinone + NADH + Oxygen <=> 2-Polyprenyl-3-methyl-5-hydroxy-6-methoxy-1,4-benzoquinone + NAD+ + H2O (R13408, EC 1.14.13.253). Catalysed by 3-demethoxyubiquinone 3-hydroxylase (NADH): Coq7 (126836148).
9) 2-Polyprenyl-3-methyl-5-hydroxy-6-methoxy-1,4-benzoquinone <=> Ubiquinone. 2-Polyprenyl-3-methyl-5-hydroxy-6-methoxy-1,4-benzoquinone + S-Adenosyl-L-methionine <=> Ubiquinone + S-Adenosyl-L-homocysteine (R08781, EC 2.1.1.64). Catalysed by polyprenyldihydroxybenzoate methyltransferase / 3-demethylubiquinol 3-O-methyltransferase: Coq3.

Further reactions
* 5-Methoxy-2-methyl-3-(all-trans-polyprenyl)benzene-1,4-diol => 3-Demethylubiquinol. 5-Methoxy-2-methyl-3-(all-trans-polyprenyl)benzene-1,4-diol + Reduced acceptor + Oxygen <=> 3-Demethylubiquinol + Acceptor + H2O (R12067, EC 1.14.99.60). Catalysed by 3-demethoxyubiquinol 3-hydroxylase: Coq7.
* Phylloquinol => Vitamin K1 epoxide. Gla protein + Vitamin K1 epoxide + H2O <=> Gla protein precursor + Phylloquinol + CO2 + Oxygen (R05144, EC 4.1.1.90). Catalysed by vitamin K-dependent gamma-carboxylase: 126840504.
* Vitamin K1 epoxide => Phylloquinone. Phylloquinone + Oxidized dithiothreitol + H2O <=> Vitamin K1 epoxide + Dithiothreitol (R03511, EC 1.17.4.4). Catalysed by vitamin-K-epoxide reductase (warfarin-sensitive): Vkor (126840747).
* Links 2-Polyprenyl-3-methyl-6-methoxy-1,4-benzoquinone and 2-Polyprenyl-3-methyl-5-hydroxy-6-methoxy-1,4-benzoquinone. 2-Polyprenyl-3-methyl-6-methoxy-1,4-benzoquinone + Reduced acceptor + Oxygen <=> 2-Polyprenyl-3-methyl-5-hydroxy-6-methoxy-1,4-benzoquinone + Acceptor + H2O (R08775, EC 1.14.13.-). Catalysed by 3-demethoxyubiquinol 3-hydroxylase: Coq7.
* Menaquinol => 2,3-Epoxymenaquinone. 2,3-Epoxymenaquinone + Gla protein + H2O <=> Menaquinol + Gla protein precursor + CO2 + Oxygen (R09991, EC 4.1.1.90). Catalysed by vitamin K-dependent gamma-carboxylase: 126840504.
* 2,3-Epoxymenaquinone => Menaquinone. 2,3-Epoxymenaquinone + Dithiothreitol <=> Menaquinone + Oxidized dithiothreitol + H2O (R09992, EC 1.17.4.4). Catalysed by vitamin-K-epoxide reductase (warfarin-sensitive): Vkor.
* 4-Coumarate => p-Coumaroyl-CoA. ATP + 4-Coumarate + CoA <=> AMP + Diphosphate + p-Coumaroyl-CoA (R01616, EC 6.2.1.12). Catalysed by 4-coumarate--CoA ligase: 126846937.
* 2-Hexaprenyl-3-methyl-5-hydroxy-6-methoxy-1,4-benzoquinone => Ubiquinone. 2-Hexaprenyl-3-methyl-5-hydroxy-6-methoxy-1,4-benzoquinone + S-Adenosyl-L-methionine <=> Ubiquinone-6 + S-Adenosyl-L-homocysteine (R02175, EC 2.1.1.64). Catalysed by polyprenyldihydroxybenzoate methyltransferase / 3-demethylubiquinol 3-O-methyltransferase: Coq3.
* S-Adenosyl-L-methionine + 3-Demethylubiquinone-9 <=> S-Adenosyl-L-homocysteine + Ubiquinone-9 (R07235, EC 2.1.1.64). Catalysed by polyprenyldihydroxybenzoate methyltransferase / 3-demethylubiquinol 3-O-methyltransferase: Coq3.
* 2-Polyprenyl-6-methoxyphenol + Oxygen <=> 2-Polyprenyl-6-methoxy-1,4-benzoquinone + H2O (R08773, EC 1.14.13.-). Catalysed by 4-hydroxy-3-polyprenylbenzoate 5-hydroxylase / 2-methoxy-6-polyprenylphenol 4-hydroxylase: Coq6.
* 2-Polyprenyl-6-methoxy-1,4-benzoquinone + S-Adenosyl-L-methionine <=> 2-Polyprenyl-3-methyl-6-methoxy-1,4-benzoquinone + S-Adenosyl-L-homocysteine (R08774). Catalysed by 2-methoxy-6-polyprenyl-1,4-benzoquinol methylase: Coq5.

Modules complete in this genome
* Ubiquinone biosynthesis, eukaryotes, 4-hydroxybenzoate + polyprenyl-PP => ubiquinone (M00128)
